Spermidine biosynthesis in Pandoraea anapnoica

Class: Amine and polyamine biosynthesis. Proteins placed by automatic annotation (unreviewed entries).

Sub-pathway: spermidine from putrescine
Step 1 of 1: spermidine synthase (EC 2.5.1.16). Genes: speE (PAN31117_01226, A0A5E4ZPX7)
  S-adenosyl 3-(methylsulfanyl)propylamine + putrescine = S-methyl-5'-thioadenosine + spermidine + H(+) [RHEA:12721]
